Molybdopterin biosynthesis in Simkania negevensis Z

Genome GCF_000237205.1 (Chlamydiota); 2 of 12 orthologous groups present.

- MoaD, Molybdopterin synthase sulfur carrier subunit MoaD (COG1977; EC 2.8.1.12): SNE_RS04995 (WP_013943266.1, 81 aa)
- ThiF, Molybdopterin biosynthesis adenylyltransferase (COG0476; EC 2.7.7.80): SNE_RS04990 (WP_013943265.1, 351 aa)
Not found in this genome: ModA (COG0725), ModB (COG4149), ModC (COG4148), MoaA (COG2896), MoaC (COG0315), MoaE (COG0314), MobA (COG0746), MobB (COG1763), MoeA (COG0303), MoaB (COG0521)
